# Capg
Organism: Mus musculus (translated from human by orthology)
Modification: phosphorylation
Evidence: text mining, prediction, high-throughput screens or automatic expansion of pathway diagrams; not curated as such by hand; the effect may be indirect

Proteins and sites reported downstream:
- Pdpk1: Ser244 [REACH; PMID 31660072]